Gut microbiome atlas model msp_1495: Ubiquinone and other terpenoid-quinone biosynthesis
Organism: unclassified Phascolarctobacterium (metagenomic species pangenome msp_1495)
10 reactions.
The model file names no subsystems; reactions are grouped by the subsystem or pathway that their identifiers have in BiGG, VMH, KEGG or MetaCyc, so a group may be only a fragment of its pathway.

1. L-Tyrosine:2-oxoglutarate aminotransferase (rxn00527), EC 2.6.1.1, 2.6.1.1, 2.6.1.9, 2.6.1.5, 2.6.1.57, 2.6.1.9
   2-Oxoglutarate + L-Tyrosine <-> L-Glutamate + p-hydroxyphenylpyruvate  (cytosol)

2. Octaprenyl-hydroxybenzoate decarboxylase (rxn03393), EC 4.1.1.-
   H+ + 3-Octaprenyl-4-hydroxybenzoate -> CO2 + 2-Octaprenylphenol  (cytosol)

3. 2-octaprenyl-6-hydroxyphenol methylase (rxn03395), EC 2.1.1.64
   S-Adenosyl-L-methionine + 2-Octaprenyl-6-hydroxyphenol -> S-Adenosyl-homocysteine + H+ + 2-Octaprenyl-6-methoxyphenol  (cytosol)

4. 3-demethylubiquinone-9 3-o-methyltransferase (rxn11946), EC 2.1.1.64
   S-Adenosyl-L-methionine + 2-Octaprenyl-3-methyl-5-hydroxy-6-methoxy-1,4-benzoquinone <-> S-Adenosyl-homocysteine + Ubiquinone-8  (cytosol)

5. S-adenosyl-L-methionine:3-polyprenylcatechol 1-O-methyltransferase (rxn14029), EC 2.1.1.-
   S-Adenosyl-L-methionine + 3-Polyprenylcatechol <-> S-Adenosyl-homocysteine + 2-Polyprenyl-6-methoxyphenol  (cytosol)

6. S-adenosyl-L-methionine:gamma-tocopherol 5-O-methyltransferase (rxn05004), EC 2.1.1.95
   S-Adenosyl-L-methionine + gamma-Tocopherol -> S-Adenosyl-homocysteine + H+ + Vitamin E  (cytosol)

7. rxn07332, EC 2.1.1.-, 2.1.1.295
   S-Adenosyl-L-methionine + 2-Methyl-6-phytylquinol -> S-Adenosyl-homocysteine + H+ + 2,3-Dimethyl-5-phytylquinol  (cytosol)

8. rxn07335, EC 2.1.1.95
   S-Adenosyl-L-methionine + delta-Tocopherol -> S-Adenosyl-homocysteine + H+ + beta-Tocopherol  (cytosol)

9. rxn11642, EC 4.1.1.-
   CO2 + 2-Polyprenylphenol <-> H+ + 4-Hydroxy-3-polyprenylbenzoate  (cytosol)

10. 2-succinyl-5-enolpyruvyl-6-hydroxy-3-cyclohexene-1-carboxylate (rxn11702), EC 2.2.1.9
   2-Oxoglutarate + H+ + Isochorismate -> CO2 + 2-Succinyl-5-enolpyruvyl-6-hydroxy-3-cyclohexene-1-carboxylate  (cytosol)